Organism: Mus musculus (translated from human by orthology)
Evidence: text mining, prediction, high-throughput screens or automatic expansion of pathway diagrams; not curated as such by hand

Text-mined or predicted regulation:
- Transcription factors without a cited paper, each regulates transcription of [this gene product]: Cebpa, Egr1, Ets1, Foxa1, Foxp1, Stat1, Tfap2c, Znf263 [PAZAR, DoRothEA confidence D]; Ctcf [ARACNe-GTEx, ENCODE-proximal, PAZAR, DoRothEA confidence D]; Rad21 [ENCODE-proximal]

Target: Metap1
Identifier: Q8BP48
Protein name: Methionine aminopeptidase 1